Organism: Rattus norvegicus (translated from human by orthology)

Regulation collected from pathway and interaction resources:
E2f4 regulates transcription of [this gene product] [HTRIdb; PMID 17531812]
Binding partners, no direction known: Rabgef1 [DIP, HINT, Lit-BM-17; PMID 17450153, 33961781]

Target: Rab21
Identifier: Q6AXT5
Protein name: Ras-related protein Rab-21